Tetrahydrofolate interconversion in Candidatus Formimonas warabiya

Class: One-carbon metabolism. Proteins placed by automatic annotation (unreviewed entries).

Member: glycine hydroxymethyltransferase (EC 2.1.2.1). Genes: glyA (DCMF_25660, A0A3G1KZ67), glyA (DCMF_15455, A0A3G1L1H3)
  (6R)-5,10-methylene-5,6,7,8-tetrahydrofolate + glycine + H2O = (6S)-5,6,7,8-tetrahydrofolate + L-serine [RHEA:15481]
Member: methylenetetrahydrofolate reductase (NADH) (EC 1.5.1.54); methylenetetrahydrofolate reductase [NAD(P)H] (EC 1.5.1.20). Genes: DCMF_05835 (A0A3G1KPK1)
  (6S)-5-methyl-5,6,7,8-tetrahydrofolate + NAD(+) = (6R)-5,10-methylene-5,6,7,8-tetrahydrofolate + NADH + H(+) [RHEA:19821]
Member: formate--tetrahydrofolate ligase (EC 6.3.4.3). Genes: fhs (DCMF_23035, A0A3G1KXR0)
  (6S)-5,6,7,8-tetrahydrofolate + formate + ATP = (6R)-10-formyltetrahydrofolate + ADP + phosphate [RHEA:20221]
Member: methylenetetrahydrofolate dehydrogenase (NADP(+)) (EC 1.5.1.5); methenyltetrahydrofolate cyclohydrolase (EC 3.5.4.9). Genes: folD (DCMF_01820, A0A3G1KNK1)
  (6R)-5,10-methylene-5,6,7,8-tetrahydrofolate + NADP(+) = (6R)-5,10-methenyltetrahydrofolate + NADPH [RHEA:22812]
  (6R)-5,10-methenyltetrahydrofolate + H2O = (6R)-10-formyltetrahydrofolate + H(+) [RHEA:23700]
